EMBL GEMs Derxia lacustris HL 12: Methylglyoxal Metabolism
Organism: Derxia lacustris HL 12
4 reactions and 7 genes.
The model file names no subsystems; reactions are grouped by the subsystem or pathway that their identifiers have in BiGG, VMH, KEGG or MetaCyc, so a group may be only a fragment of its pathway.

1. Methylglyoxal synthase (MGSA), EC 4.2.3.3
   Dihydroxyacetone phosphate → Methylglyoxal + Phosphate  (cytosol)
   Genes: WP_085317330.1 (can also be spontaneous)

2. Aldose reductase (methylglyoxal) (ALR2), EC 1.1.1.-
   H+ + Methylglyoxal + NADPH → Acetol + NADP+  (cytosol)
   Genes: WP_085317365.1 or WP_085318196.1

3. Lactoylglutathione lyase (LGTHL), EC 4.4.1.5
   Reduced glutathione + Methylglyoxal → (R)-S-Lactoylglutathione  (cytosol)
   Genes: WP_085315787.1 or WP_085317001.1

4. Hydroxyacylglutathione hydrolase (GLYOX), EC 3.1.2.6
   H2O + (R)-S-Lactoylglutathione → Reduced glutathione + H+ + D-Lactate  (cytosol)
   Genes: WP_085314400.1 or WP_085315611.1